Organism: Rosistilla oblonga. Proteins placed by automatic annotation (unreviewed entries).

Sub-pathway: heme O from protoheme
Step 1 of 1: heme o synthase (EC 2.5.1.141). Genes: ctaB1 (Mal33_41530, A0A518IYH2)
  heme b + (2E,6E)-farnesyl diphosphate + H2O = Fe(II)-heme o + diphosphate [RHEA:28070]

Pathway: heme O biosynthesis (porphyrin-containing compound metabolism) in Rosistilla oblonga.
